Pathway: Chloroalkane and chloroalkene degradation - Acinetobacter indicus
KEGG pathway aid00625
Organism: Acinetobacter indicus (Prokaryotes > Bacteria > other Gammaproteobacteria > Acinetobacter)
Derived from the reference map by orthology, which does not show that the pathway is active here.
Class: Metabolism > Xenobiotics biodegradation and metabolism

[Reactions]
  trans-3-Chloro-2-propene-1-ol => trans-3-Chloroallyl aldehyde. trans-3-Chloro-2-propene-1-ol + NAD+ <=> trans-3-Chloroallyl aldehyde + NADH + H+ (R05233, EC 1.1.1.1). Catalysed by S-(hydroxymethyl)glutathione dehydrogenase / alcohol dehydrogenase: CTZ23_02555, CTZ23_06885; alcohol dehydrogenase: CTZ23_08190.
  cis-3-Chloro-2-propene-1-ol => cis-3-Chloroallyl aldehyde. cis-3-Chloro-2-propene-1-ol + NAD+ <=> cis-3-Chloroallyl aldehyde + NADH + H+ (R05234, EC 1.1.1.1). Catalysed by S-(hydroxymethyl)glutathione dehydrogenase / alcohol dehydrogenase: CTZ23_02555, CTZ23_06885; alcohol dehydrogenase: CTZ23_08190.
